Organism: Sediminibacillus halophilus. Proteins placed by automatic annotation (unreviewed entries).

Sub-pathway: N(2)-acetyl-L-ornithine from L-glutamate
Step 1 of 4: amino-acid N-acetyltransferase (EC 2.3.1.1); glutamate N-acetyltransferase (EC 2.3.1.35). Genes: argJ (SAMN05216244_2586, A0A1G9TH82)
  L-glutamate + acetyl-CoA = N-acetyl-L-glutamate + CoA + H(+) [RHEA:24292]
  N(2)-acetyl-L-ornithine + L-glutamate = N-acetyl-L-glutamate + L-ornithine [RHEA:15349]
Step 2 of 4: acetylglutamate kinase (EC 2.7.2.8). Genes: argB (SAMN05216244_2587, A0A1G9THE4)
  N-acetyl-L-glutamate + ATP = N-acetyl-L-glutamyl 5-phosphate + ADP [RHEA:14629]
Step 3 of 4: N-acetyl-gamma-glutamyl-phosphate reductase (EC 1.2.1.38). Genes: argC (SAMN05216244_2585, A0A1G9TH13)
  N-acetyl-L-glutamate 5-semialdehyde + phosphate + NADP(+) = N-acetyl-L-glutamyl 5-phosphate + NADPH + H(+) [RHEA:21588]
Step 4 of 4: acetylornithine transaminase (EC 2.6.1.11). Genes: argD (SAMN05216244_2588, A0A1G9THW7)
  N(2)-acetyl-L-ornithine + 2-oxoglutarate = N-acetyl-L-glutamate 5-semialdehyde + L-glutamate [RHEA:18049]

Sub-pathway: carbamoyl phosphate from bicarbonate
Step 1 of 1: carbamoyl-phosphate synthase (glutamine-hydrolyzing) (EC 6.3.5.5). Genes: carA (SAMN05216244_0673, A0A1G9MP91), carA (SAMN05216244_3661, A0A1G9WXZ7)
  hydrogencarbonate + L-glutamine + 2 ATP + H2O = carbamoyl phosphate + L-glutamate + 2 ADP + phosphate + 2 H(+) [RHEA:18633]
  L-glutamine + H2O = L-glutamate + NH4(+) [RHEA:15889]
Step 1 of 1: carbamoyl-phosphate synthase (glutamine-hydrolyzing) (EC 6.3.5.5); carbamoyl-phosphate synthase (ammonia) (EC 6.3.4.16). Genes: carB (SAMN05216244_0672, A0A1G9MPS2), carB (SAMN05216244_3660, A0A1G9WX66)
  hydrogencarbonate + L-glutamine + 2 ATP + H2O = carbamoyl phosphate + L-glutamate + 2 ADP + phosphate + 2 H(+) [RHEA:18633]
  hydrogencarbonate + NH4(+) + 2 ATP = carbamoyl phosphate + 2 ADP + phosphate + 2 H(+) [RHEA:18029]

Sub-pathway: L-arginine from L-ornithine and carbamoyl phosphate
Step 2 of 3: argininosuccinate synthase (EC 6.3.4.5). Genes: argG (SAMN05216244_3663, A0A1G9WXC1)
  L-citrulline + L-aspartate + ATP = 2-(N(omega)-L-arginino)succinate + AMP + diphosphate + H(+) [RHEA:10932]
Step 3 of 3: argininosuccinate lyase (EC 4.3.2.1). Genes: argH (SAMN05216244_2314, A0A1G9S6Y8), argH (SAMN05216244_3662, A0A1G9WY25)
  2-(N(omega)-L-arginino)succinate = fumarate + L-arginine [RHEA:24020]

Not placed at a step:
Other members. Genes: argR (SAMN05216244_0182, A0A1G9LM63)

Pathway: L-arginine biosynthesis (amino-acid biosynthesis) in Sediminibacillus halophilus.
